# Starch and sucrose metabolism - Chryseobacterium indologenes
KEGG pathway cio00500
Organism: Chryseobacterium indologenes (Prokaryotes > Bacteria > Bacteroidota > Chryseobacterium)
Projected from a reference pathway through KEGG orthologs, so not all of it need apply to this organism.
Class: Metabolism > Carbohydrate metabolism

[Glycogen biosynthesis, glucose-1P => glycogen/starch (module M00854, complete in this genome)]
Step 1: D-Glucose 1-phosphate => UDP-glucose. Reaction R00289. No gene is listed for this step.
Step 2: UDP-glucose => Amylose. Reaction R00292. No gene is listed for this step.
Step 3: From the substrate of step 1: D-Glucose 1-phosphate => ADP-glucose. ATP + D-Glucose 1-phosphate <=> Diphosphate + ADP-glucose (R00948, EC 2.7.7.27). Catalysed by glucose-1-phosphate adenylyltransferase: CEQ15_07835.
Step 4: ADP-glucose => Amylose. ADP-glucose + Amylose <=> ADP + Amylose (R02421, EC 2.4.1.21). Catalysed by starch synthase: CEQ15_07845, CEQ15_22550.
Step 5: Amylose <=> Starch (R02110, EC 2.4.1.18). Catalysed by 1,4-alpha-glucan branching enzyme: CEQ15_07850.

[Glycogen degradation, glycogen => glucose-6P (module M00855, partly present)]
Step 1: Starch => D-Glucose 1-phosphate. Starch + Orthophosphate <=> Amylose + D-Glucose 1-phosphate (R02111, EC 2.4.1.1). Catalysed by glycogen phosphorylase: CEQ15_22480; 4-alpha-glucanotransferase: CEQ15_20865.
Step 2: D-Glucose 1-phosphate <=> D-Glucose 6-phosphate (R08639, EC 5.4.2.2). Catalysed by phosphoglucomutase: CEQ15_07390.

[Further reactions]
  D-Glucose => D-Glucose 6-phosphate. ATP + D-Glucose <=> ADP + D-Glucose 6-phosphate (R00299, EC 2.7.1.2). Catalysed by glucokinase: CEQ15_01320; glucokinase: CEQ15_17620, CEQ15_19300.
  alpha,alpha-Trehalose => D-Glucose. alpha,alpha-Trehalose + H2O <=> 2 D-Glucose (R00010, EC 3.2.1.28). Catalysed by alpha,alpha-trehalase: CEQ15_14605.
  D-Glucose 6-phosphate <=> D-Fructose 6-phosphate (R00771, EC 5.3.1.9). Catalysed by glucose-6-phosphate isomerase: CEQ15_17080.
  Cellobiose => D-Glucose. Cellobiose + H2O <=> 2 D-Glucose (R00306, EC 3.2.1.21). Catalysed by beta-glucosidase: CEQ15_09985, CEQ15_11110.
  Cellodextrin => Cellobiose + D-Glucose. Cellodextrin + (n-2) H2O <=> (n-2) D-Glucose + Cellobiose (R02887, EC 3.2.1.21). Catalysed by beta-glucosidase: CEQ15_09985, CEQ15_11110.
  Starch => D-Glucose. Starch + H2O <=> D-Glucose + Starch (R01790, EC 3.2.1.3). Catalysed by glucan 1,4-alpha-glucosidase: CEQ15_02565, CEQ15_19280.
  Starch <=> Dextrin + Maltose (R02112, EC 3.2.1.1). Catalysed by alpha-amylase: CEQ15_12715, CEQ15_14350, CEQ15_15395.
  Maltose => D-Glucose + Amylose. Amylose + n D-Glucose <=> n Maltose (R05196, EC 2.4.1.25). Catalysed by 4-alpha-glucanotransferase: CEQ15_20865.
  Dextrin => D-Glucose. Dextrin + H2O <=> D-Glucose + Dextrin (R01791, EC 3.2.1.3). Catalysed by glucan 1,4-alpha-glucosidase: CEQ15_02565, CEQ15_19280.
  Maltodextrin => Maltose. Maltodextrin + H2O <=> Maltose (R11262, EC 3.2.1.1). Catalysed by alpha-amylase: CEQ15_12715, CEQ15_14350, CEQ15_15395.
  beta-D-Glucoside => D-Glucose. beta-D-Glucoside + H2O <=> D-Glucose + ROH (R03527, EC 3.2.1.21). Catalysed by beta-glucosidase: CEQ15_09985, CEQ15_11110.

[Modules complete in this genome]
  Glycogen biosynthesis, glucose-1P => glycogen/starch (M00854)
